# A6K7I9
Organism: Rattus norvegicus (translated from human by orthology)
Evidence: text mining, prediction, high-throughput screens or automatic expansion of pathway diagrams; not curated as such by hand
Identifier: A6K7I9

Text-mined or predicted regulation:
E2f4 regulates transcription of A6K7I9 [ARACNe-GTEx, HTRIdb, PAZAR, DoRothEA confidence D; PMID 17531812]
Transcription factors without a cited paper, each regulates transcription of A6K7I9: A6IHA5, Mbd2, Pax5, Six5, Zeb1 [ReMap, DoRothEA confidence D]; A6IHU9, Esr1, Fos, Hnf4a, Tfap2c [PAZAR, DoRothEA confidence D]; Gtf2b [ENCODE-proximal]; Tcf3 [ARACNe-GTEx, ReMap, DoRothEA confidence C]; Thap1 [JASPAR, ReMap, DoRothEA confidence C]